Pentose phosphate pathway in Calycomorphotria hydatis

Class: Carbohydrate degradation. Proteins placed by automatic annotation (unreviewed entries).

Sub-pathway: D-glyceraldehyde 3-phosphate and beta-D-fructose 6-phosphate from D-ribose 5-phosphate and D-xylulose 5-phosphate (non-oxidative stage)
Step 2 of 3: transaldolase (EC 2.2.1.2). Genes: tal (V22_41230, A0A517TEQ0)
  D-sedoheptulose 7-phosphate + D-glyceraldehyde 3-phosphate = D-erythrose 4-phosphate + beta-D-fructose 6-phosphate [RHEA:17053]

Sub-pathway: D-ribulose 5-phosphate from D-glucose 6-phosphate (oxidative stage)
Step 1 of 3: glucose-6-phosphate dehydrogenase (NADP(+)) (EC 1.1.1.49); glucose-6-phosphate dehydrogenase [NAD(P)(+)] (EC 1.1.1.363). Genes: zwf (V22_05630, A0A517T4N4)
  D-glucose 6-phosphate + NADP(+) = 6-phospho-D-glucono-1,5-lactone + NADPH + H(+) [RHEA:15841]
Step 3 of 3: phosphogluconate dehydrogenase (NADP(+)-dependent, decarboxylating) (EC 1.1.1.44). Genes: gndA (V22_34710, A0A517TCW1)
  6-phospho-D-gluconate + NADP(+) = D-ribulose 5-phosphate + CO2 + NADPH [RHEA:10116]
